Cysteine and methionine metabolism in Gardnerella sp. DNF01162
Subsystem of 1973155.3 (emmamglass/bacterialvaginosis_interactions), a genome-scale metabolic model of Gardnerella sp. DNF01162. It holds 20 reactions and 22 genes.
The model file names no subsystems; reactions are grouped by the subsystem or pathway that their identifiers have in BiGG, VMH, KEGG or MetaCyc, so a group may be only a fragment of its pathway.
The model names genes by KEGG entries, such as mpl:Mpal_1220. These are probably homologs, not this organism's own genes.

- Acetyl-CoA + L-Serine ⇌ CoA + O-Acetyl-L-serine in the cytosol. Serine Acetyltransferase (EC 2.3.1.30), encoded by mpl:Mpal_1220 or gvg:HMPREF0421_21032.
- H2S + O-Acetyl-L-serine → Acetate + L-Cysteine in the cytosol. Cysteine Synthase (EC 2.5.1.47, 2.5.1.65), encoded by gvg:HMPREF0421_21031 or pfla:Pflav_073950.
- L-Glutamate + Mercaptopyruvate ⇌ 2-Oxoglutarate + L-Cysteine in the cytosol. CGT (EC 2.6.1.1, 2.6.1.3), encoded by gva:HMPREF0424_1220.
- L-Cysteate + 2-Oxoglutarate ⇌ 3-Sulfopyruvate + L-Glutamate in the cytosol. L-Cysteate:2-oxoglutarate aminotransferase (EC 2.6.1.1), encoded by gva:HMPREF0424_1220.
- 3-Sulfinoalanine + 2-Oxoglutarate ⇌ 3-Sulfinopyruvate + L-Glutamate in the cytosol. 3-Sulfino-L-Alanine:2-Oxoglutarate Aminotransferase (EC 2.6.1.1), encoded by gva:HMPREF0424_1220.
- (2R)-3-Sulfolactate + NAD ⇌ NADH + H+ + 3-Sulfopyruvate in the cytosol. (R)-2-hydroxyacid:NAD+ oxidoreductase (EC 1.1.1.272, 1.1.1.337), encoded by gva:HMPREF0424_0584.
- L-Serine ⇌ Dehydroalanine + H2O in the cytosol. L-Serine hydro-lyase (deaminating) (EC 4.3.1.17), encoded by gva:HMPREF0424_0569.
- 3-Mercaptolactate + NAD ⇌ Mercaptopyruvate + NADH + H+ in the cytosol. 3-Mercaptolactate:NAD+ oxidoreductase (EC 1.1.1.27), encoded by gva:HMPREF0424_0663.
- Succinyl-CoA + L-Homoserine → O-Succinyl-L-homoserine + CoA in the cytosol. Homoserine O-Succinyltransferase (EC 2.3.1.46), encoded by gva:HMPREF0424_0141.
- Acetyl-CoA + L-Homoserine → CoA + O-Acetyl-L-homoserine in the cytosol. Acetyl-CoA:L-homoserine O-acetyltransferase (EC 2.3.1.31), encoded by gva:HMPREF0424_0141.
- O-Acetyl-L-homoserine + H2S → Acetate + Homocysteine in the cytosol. O-Acetyl-L-Homoserine:Hydrogen Sulfide S-(3-Amino-3-Carboxypropyl)Transferase (EC 2.5.1.49, 4.2.99.10), encoded by gva:HMPREF0424_0640.
- 5-Methyltetrahydrofolate + Homocysteine ⇌ L-Methionine + Tetrahydrofolate in the cytosol. 5-Methyltetrahydrofolate:L-homocysteine S-methyltransferase (EC 2.1.1.13), encoded by daa:AKL17_2636.
- H2O + ATP + L-Methionine → Phosphate + PPi + S-Adenosyl-L-methionine + H+ in the cytosol. Methionine Adenosyltransferase (EC 2.5.1.6), encoded by gva:HMPREF0424_0913 or geq:CG018_04705.
- S-Adenosyl-L-methionine + DNA cytosine ⇌ S-Adenosyl-homocysteine + DNA 5-methylcytosine + H+ in the cytosol. DNA (cytosine-5-)-methyltransferase (EC 2.1.1.37), encoded by ank:AnaeK_3948 or echg:FY206_05140 or mani:DP067_03585 or gva:HMPREF0424_0535 or gle:CJD39_08640.
- H2O + S-Adenosyl-homocysteine ⇌ S-Ribosylhomocysteine + Adenine in the cytosol. S-Adenosyl-L-homocysteine homocysteinylribohydrolase (EC 3.2.2.9), encoded by gva:HMPREF0424_0220.
- 5-Methylthioadenosine + H2O ⇌ 5-Methylthio-D-ribose + Adenine in the cytosol. 5'-methylthioadenosine nucleosidase (EC 3.2.2.16, 3.2.2.9), encoded by gva:HMPREF0424_0220.
- S-Ribosylhomocysteine → N-(3-Oxododecanoyl)homoserine lactone + Homocysteine in the cytosol. S-(5-deoxy-D-ribos-5-yl)-L-homocysteine homocysteine-lyase[(4S)-4,5-dihydroxypentan-2,3-dione-forming] (EC 4.4.1.21), encoded by gva:HMPREF0424_1054.
- Homocysteine + 5-Methyltetrahydropteroyltri-L-glutamate → L-Methionine + Tetrahydropteroyltri-L-glutamate in the cytosol. 5-Methyltetrahydropteroyltriglutamate---Homocysteine S-Methyltransferase (EC 2.1.1.14), encoded by gva:HMPREF0424_0934.
- Putrescine + S-Adenosylmethioninamine ⇌ Spermidine + H+ + 5-Methylthioadenosine in the cytosol. Putrescine Aminopropyltransferase (EC 2.5.1.16), encoded by dat:HRM2_06250.
- Spermine + H+ + 5-Methylthioadenosine ⇌ Spermidine + S-Adenosylmethioninamine in the cytosol. S-Adenosylmethioninamine:Spermidine 3-Aminopropyltransferase (EC 2.5.1.16, 2.5.1.22), encoded by dat:HRM2_06250.